Glutathione biosynthesis in Paraburkholderia franconis

Class: Sulfur metabolism. Proteins placed by automatic annotation (unreviewed entries).

Sub-pathway: glutathione from L-cysteine and L-glutamate
Step 1 of 2: glutamate--cysteine ligase (EC 6.3.2.2). Genes: gshA (GCT13_43530, A0A7X1NKN2)
  L-cysteine + L-glutamate + ATP = gamma-L-glutamyl-L-cysteine + ADP + phosphate + H(+) [RHEA:13285]
Step 2 of 2: glutathione synthase (EC 6.3.2.3). Genes: gshB (GCT13_21695, A0A7X1NCI7)
  gamma-L-glutamyl-L-cysteine + glycine + ATP = glutathione + ADP + phosphate + H(+) [RHEA:13557]
